Chloroalkane and chloroalkene degradation - Pengzhenrongella sicca
KEGG pathway psic00625
Organism: Pengzhenrongella sicca (Prokaryotes > Bacteria > Actinomycetota > Pengzhenrongella)
Genes are placed on KEGG's reference pathway by orthology. The organism may not use every step.
Class: Metabolism > Xenobiotics biodegradation and metabolism

Reactions
  trans-3-Chloro-2-propene-1-ol => trans-3-Chloroallyl aldehyde. trans-3-Chloro-2-propene-1-ol + NAD+ <=> trans-3-Chloroallyl aldehyde + NADH + H+ (R05233, EC 1.1.1.1). Catalysed by alcohol dehydrogenase: J4E96_00790; acetaldehyde dehydrogenase / alcohol dehydrogenase: adhE (J4E96_15705); alcohol dehydrogenase, propanol-preferring: J4E96_00790, J4E96_06855.
  cis-3-Chloro-2-propene-1-ol => cis-3-Chloroallyl aldehyde. cis-3-Chloro-2-propene-1-ol + NAD+ <=> cis-3-Chloroallyl aldehyde + NADH + H+ (R05234, EC 1.1.1.1). Catalysed by alcohol dehydrogenase: J4E96_00790; acetaldehyde dehydrogenase / alcohol dehydrogenase: adhE; alcohol dehydrogenase, propanol-preferring: J4E96_00790, J4E96_06855.
